Organism: Solanum lycopersicum
Source: TomatoCyc table of 20230103 (computationally predicted pathway/genome database)

Reactions in order:
1. a CDP-diacylglycerol + myo-inositol => a 1-phosphatidyl-1D-myo-inositol + CMP + H+ (EC 2.7.8.11)
   no enzyme is linked to this step in the database
2. a 1-phosphatidyl-1D-myo-inositol + ATP => a 1-phosphatidyl-1D-myo-inositol 4-phosphate + ADP + H+ (EC 2.7.1.67)
   enzyme: phosphatidylinositol 4-kinase, encoded by Solyc01g095990.3, Solyc03g083350.3, Solyc04g005270.1, Solyc05g010810.1, Solyc05g010813.2, Solyc05g050590.3, Solyc08g082480.3, Solyc10g078170.3, Solyc11g005910.2, Solyc11g043120.2, Solyc11g043130.2
3. a 1-phosphatidyl-1D-myo-inositol 4-phosphate + ATP => a 1-phosphatidyl-1D-myo-inositol 4,5-bisphosphate + ADP + H+ (EC 2.7.1.68)
   enzyme: phosphatidylinositol 4 phosphate 5 kinase, encoded by Solyc00g160140.1, Solyc00g160230.1, Solyc01g007880.4, Solyc01g096410.4, Solyc01g104140.3, Solyc04g015470.3, Solyc04g017620.5, Solyc04g024970.1, Solyc04g024980.3, Solyc06g060410.3, Solyc08g077730.3, Solyc09g008480.4, Solyc09g050060.1, Solyc09g055120.1, Solyc09g055130.1, Solyc09g055140.1, Solyc10g061960.2, Solyc10g078460.2, Solyc10g080750.3, Solyc10g086320.2, Solyc11g013010.2, Solyc11g013180.2, Solyc11g042450.1, Solyc12g013470.4, Solyc12g019880.1
4. a 1-phosphatidyl-1D-myo-inositol 5-phosphate + ATP => a 1-phosphatidyl-1D-myo-inositol 4,5-bisphosphate + ADP + H+ (EC 2.7.1.149)
   no enzyme is linked to this step in the database
5. a 1-phosphatidyl-1D-myo-inositol 4,5-bisphosphate + H2O => a 1,2-diacyl-sn-glycerol + D-myo-inositol (1,4,5)-trisphosphate + H+ (EC 3.1.4.11)
   enzyme: 1-phosphatidylinositol-4,5-bisphosphate phosphodiesterase, encoded by Solyc03g096070.3, Solyc05g052760.4, Solyc06g007120.3, Solyc06g051620.3, Solyc06g082000.4, Solyc10g076710.3
   follows step 3

Genes (42): Solyc01g095990, Solyc03g083350, Solyc04g005270, Solyc05g010810, Solyc05g010813, Solyc05g050590, Solyc08g082480, Solyc10g078170, Solyc11g005910, Solyc11g043120, Solyc11g043130, Solyc00g160140, Solyc00g160230, Solyc01g007880, Solyc01g096410, Solyc01g104140, Solyc04g015470, Solyc04g017620, Solyc04g024970, Solyc04g024980, Solyc06g060410, Solyc08g077730, Solyc09g008480, Solyc09g050060, Solyc09g055120, Solyc09g055130, Solyc09g055140, Solyc10g061960, Solyc10g078460, Solyc10g080750, Solyc10g086320, Solyc11g013010, Solyc11g013180, Solyc11g042450, Solyc12g013470, Solyc12g019880, PLC7, Solyc05g052760, Solyc06g007120, Solyc06g051620, Solyc06g082000, Solyc10g076710

The pathway described above is: D-myo-inositol (1,4,5)-trisphosphate biosynthesis

Identifier: PWY-6351
Synonyms: IP3 biosynthesis
Pathway class: Cyclitol Biosynthesis
Linked pathways: D-myo-inositol (1,4,5)-trisphosphate -> D-myo-inositol (1,3,4)-trisphosphate biosynthesis; myo-inositol -> myo-inositol biosynthesis
Evidence in the reference record: computational

Summary (from the reference record of this pathway):
General Background myo-Inositol-containing phospholipids play an important role in the control of cellular functions within eukaryotic cells, being part of the intracellular signal transductions pathways from various regulators, including hormones, neurotransmitters, growth factors, and serum [PMID 164246]. When these regulators interact with their receptors in cell membranes, they induce the hydrolysis of certain phosphoinositides to produce second messenger molecules. A particularly important reaction is the cleavage of 1-phosphatidyl-1D-myo-inositol 4,5-bisphosphate, which produces two important secondary messaengers. One of the cleavage products, D-myo-inositol (1,4,5)-trisphosphate, mobilizes Ca2+ ions from intracellular vesicular stores [PMID 6605482, 6146314] while the other product, 1,2-diacyl-sn-glycerol, activates protein kinase C [PMID 438153, 6232463], resulting in a variety of biochemical and pharmacological responses. The second messengers derived from inositol phospholipids are crucial for initiation of cellular activation, proliferation, differentiation and apoptosis. Variability in the sensitivity of individual receptors to D-myo-inositol (1,4,5)-trisphosphate is a key factor that determines whether transient fluxes of Ca2+ release are destined to remain a localized phenomenon, or instead are recruited to produce calcium waves that sweep across the cell. About This Pathway Phosphatidylinositol is synthesized from CDP-diacylglycerol and myo-inositol by phosphatidylinositol synthase. This compound can be phosphorylated by several kinases. In this pathway, it is converted by phosphatidylinositol 4-kinase enzymes to phosphatidylinositol 4-phosphate, which is phosphorylated again by phosphatidylinositol-4-phosphate 5-kinases to form phosphatidylinositol 4,5-bisphosphate. Even though it has been shown that phosphatidylinositol 4,5-bisphosphate is also synthesized from phosphatidylinositol 5-phosphate [PMID 9367159], it is generally accepted that the majority of the phosphatidylinositol 4,5-bisphosphate in mammalian cells comes from phosphatidylinositol 4-phosphate phosphorylation [PMID 12897244]. The last step in this pathway, which is the most important, is catalyzed by phospholipase C enzymes. These enzymes, acting in response to receptor activation, cleave phosphatidylinositol-4,5-bisphosphate to 1,2-diacylglycerol (DAG) and D-myo-inositol (1,4,5)-trisphosphate (IP3). This signal transduction pathway is common to all eukaryotes, and these enzymes are found from yeast to mammals [PMID 4301226]. However, while yeast only have one or two isoform for each enzyme, mammals have very many isoforms (not all of which are presented here) that are expressed in different tissues and under different circumstances. The presence of so many isoforms enables the transducton of multiple signals without interference in complex networks of signaling cascades that are not yet well understood [PMID 18341203]. For example, humans have at least four isoforms of phosphatidylinositol 4-kinase, four isoforms of phosphatidylinositol-4-phosphate 5-kinase, and eleven isoforms of phospholipase C enzymes that belong to at least six distinct classes [PMID 11395409, 12117804, 17895620].
